# Solute transport > carrier-mediated transport > APC superfamily > APC family > amino acid transporter (LAT)

Organism: Arabidopsis thaliana
Source: MapMan bin assignment (PLAZA 5.0)

Genes assigned to this bin (5):
- PUT5 (Amino acid permease family protein)
- PUT4 (Amino acid permease family protein)
- RMV1 (Amino acid permease family protein)
- PUT1 (Amino acid permease family protein)
- PUT2 (Amino acid permease family protein)

Identifier: 24.2.3.5.1
Parent bin: Solute transport > carrier-mediated transport > APC superfamily > APC family
